Pathway: Glyoxylate and dicarboxylate metabolism - Salinivibrio kushneri
KEGG pathway sks00630
Organism: Salinivibrio kushneri (Prokaryotes > Bacteria > other Gammaproteobacteria > Salinivibrio)
Projected from a reference pathway through KEGG orthologs, so not all of it need apply to this organism.
Class: Metabolism > Carbohydrate metabolism

Glyoxylate cycle (module M00012, complete in this genome):
1. Acetyl-CoA + Oxaloacetate <=> Citrate. Citrate + CoA <=> Acetyl-CoA + H2O + Oxaloacetate (R00351, EC 2.3.3.1, 2.3.3.5). Catalysed by citrate synthase: FCN78_04695; 2-methylcitrate synthase: prpC (FCN78_05720).
2. Citrate <=> cis-Aconitate. Citrate <=> cis-Aconitate + H2O (R01325, EC 4.2.1.3). Catalysed by aconitate hydratase: acnA (FCN78_15130); aconitate hydratase 2 / 2-methylisocitrate dehydratase: acnB (FCN78_02250).
3. cis-Aconitate <=> Isocitrate. Isocitrate <=> cis-Aconitate + H2O (R01900, EC 4.2.1.3). Catalysed by aconitate hydratase: acnA; aconitate hydratase 2 / 2-methylisocitrate dehydratase: acnB.
4. Isocitrate => Glyoxylate. Isocitrate <=> Succinate + Glyoxylate (R00479, EC 4.1.3.1). Catalysed by isocitrate/methylisocitrate lyase: aceA (FCN78_10195).
5. Acetyl-CoA + Glyoxylate <=> (S)-Malate. (S)-Malate + CoA <=> Acetyl-CoA + H2O + Glyoxylate (R00472, EC 2.3.3.9). Catalysed by malate synthase: FCN78_10200.
6. (S)-Malate <=> Oxaloacetate. (S)-Malate + NAD+ <=> Oxaloacetate + NADH + H+ (R00342, EC 1.1.1.37). Catalysed by malate dehydrogenase: mdh (FCN78_11475).

Further reactions:
Acetyl-CoA => Acetoacetyl-CoA. 2 Acetyl-CoA <=> CoA + Acetoacetyl-CoA (R00238, EC 2.3.1.9). Catalysed by acetyl-CoA C-acetyltransferase: FCN78_03130.
Acetoacetyl-CoA => (R)-3-Hydroxybutanoyl-CoA. (R)-3-Hydroxybutanoyl-CoA + NADP+ <=> Acetoacetyl-CoA + NADPH + H+ (R01977, EC 1.1.1.36). Catalysed by acetoacetyl-CoA reductase: FCN78_03135.
2-Phosphoglycolate => Glycolate. 2-Phosphoglycolate + H2O <=> Glycolate + Orthophosphate (R01334, EC 3.1.3.18). Catalysed by phosphoglycolate phosphatase: FCN78_01280, FCN78_08285, FCN78_14865.
Glyoxylate + L-Glutamate => 2-Oxoglutarate + Glycine. Glycine + 2-Oxoglutarate <=> Glyoxylate + L-Glutamate (R00372, EC 2.6.1.44). Catalysed by alanine-glyoxylate transaminase / serine-glyoxylate transaminase / serine-pyruvate transaminase: FCN78_01640.
Glyoxylate => Glycine. L-Alanine + Glyoxylate <=> Pyruvate + Glycine (R00369, EC 2.6.1.44). Catalysed by alanine-glyoxylate transaminase / serine-glyoxylate transaminase / serine-pyruvate transaminase: FCN78_01640.
Glycine => L-Serine. 5,10-Methylenetetrahydrofolate + Glycine + H2O <=> Tetrahydrofolate + L-Serine (R00945, EC 2.1.2.1). Catalysed by glycine hydroxymethyltransferase: FCN78_09990, FCN78_14265.
L-Serine + Glyoxylate <=> Hydroxypyruvate + Glycine (R00588, EC 2.6.1.45). Catalysed by alanine-glyoxylate transaminase / serine-glyoxylate transaminase / serine-pyruvate transaminase: FCN78_01640.
Hydroxypyruvate => D-Glycerate. D-Glycerate + NAD+ <=> Hydroxypyruvate + NADH + H+ (R01388, EC 1.1.1.29). Catalysed by glycerate dehydrogenase: FCN78_11400.
Glycine => Ammonia. Glycine + Tetrahydrofolate + NAD+ <=> 5,10-Methylenetetrahydrofolate + Ammonia + CO2 + NADH + H+ (R01221, EC 1.4.1.27). Catalysed by glycine cleavage system P protein (glycine dehydrogenase): gcvP (FCN78_14275); dihydrolipoyl dehydrogenase: FCN78_01205, lpdA (FCN78_02235); glycine cleavage system T protein (aminomethyltransferase): gcvT (FCN78_14250); glycine cleavage system H protein: gcvH (FCN78_02655), gcvH (FCN78_14270).
Glycolate <=> Glyoxylate. Glycolate + NAD+ <=> Glyoxylate + NADH + H+ (R00717, EC 1.1.1.29). Catalysed by glycerate dehydrogenase: FCN78_11400.
L-Glutamate => L-Glutamine. ATP + L-Glutamate + Ammonia <=> ADP + Orthophosphate + L-Glutamine (R00253, EC 6.3.1.2). Catalysed by glutamine synthetase: FCN78_12530.
D-Glycerate => 2-Phospho-D-glycerate. D-Glycerate + ATP <=> 2-Phospho-D-glycerate + ADP (R08572, EC 2.7.1.165). Catalysed by glycerate 2-kinase: FCN78_02255.
Acetate => Acetyl-CoA. ATP + Acetate + CoA <=> AMP + Diphosphate + Acetyl-CoA (R00235, EC 6.2.1.1). Catalysed by acetyl-CoA synthetase: acs (FCN78_12125).
4-Hydroxy-2-oxoglutarate <=> Pyruvate + Glyoxylate (R00470, EC 4.1.3.42). Catalysed by 2-dehydro-3-deoxyphosphogluconate aldolase / (4S)-4-hydroxy-2-oxoglutarate aldolase: FCN78_14340.
N-Formylderivatives => Formate. 10-Formyltetrahydrofolate + H2O <=> Formate + Tetrahydrofolate (R00944, EC 3.5.1.10). Catalysed by formyltetrahydrofolate deformylase: purU (FCN78_04780).

Compounds on the reference map, across all species:
Oxygen; CO2; Ammonia; Pyruvate; Acetyl-CoA; L-Glutamate; 2-Oxoglutarate; Hydrogen peroxide; Acetate; Oxaloacetate; Glycine; Succinate; Glyoxylate; Formate; L-Glutamine; L-Serine; Succinyl-CoA; Propanoyl-CoA; Glycerone phosphate; Butanoyl-CoA; (S)-Malate; Citrate; Glycolate; Hydroxypyruvate; 3-Phospho-D-glycerate; Oxalate; D-Glycerate; Glycolaldehyde; Isocitrate; Oxalyl-CoA; Acetoacetyl-CoA; cis-Aconitate; meso-Tartaric acid; 2-Phospho-D-glycerate; (S)-Methylmalonyl-CoA; Formyl-CoA; Crotonoyl-CoA; Pentanoyl-CoA; (R,R)-Tartaric acid; Dihydroxyfumarate; 2-Phosphoglycolate; 4-Hydroxy-2-oxoglutarate; 2-Hydroxy-3-oxopropanoate; D-Ribulose 1,5-bisphosphate; (R)-Methylmalonyl-CoA; Ethylene glycol; Mesaconate; 3-Ethylmalate; 3-Oxalomalate; 3-Propylmalate; Formyl phosphate; 2-Hydroxy-3-oxoadipate; 2-Hydroxy-3-oxosuccinate; trans-2,3-Epoxysuccinate; (R)-3-Hydroxybutanoyl-CoA; L-threo-3-Methylaspartate; L-Malyl-CoA; L-erythro-3-Methylmalyl-CoA; 2-Methylfumaryl-CoA; N-Formylderivatives; (2S)-Ethylmalonyl-CoA; (2S)-Methylsuccinyl-CoA; (2R)-Ethylmalonyl-CoA; D-Ribulose 1-phosphate

Modules complete in this genome:
Glyoxylate cycle (M00012)
Glycine cleavage system (M00621)

Related pathways:
Glycolysis / Gluconeogenesis; Citrate cycle (TCA cycle); Pentose phosphate pathway; Ascorbate and aldarate metabolism; Fatty acid degradation; Purine metabolism; Alanine, aspartate and glutamate metabolism; Glycine, serine and threonine metabolism; Pyruvate metabolism; Carbon fixation by Calvin cycle; Vitamin B6 metabolism; Nitrogen metabolism
